Vibrio-natriegens-ATCC_14048-M9 (27410/27410-group-assigment-12): Glycine, serine, alanine, and threonine metabolism
Organism: Vibrio natriegens NBRC 15636 = ATCC 14048 = DSM 759
3 reactions and 3 genes.
The model file names no subsystems; reactions are grouped by the subsystem or pathway that their identifiers have in BiGG, VMH, KEGG or MetaCyc, so a group may be only a fragment of its pathway.

1. Glycine C acetyltransferase  irreversible, EC 2.3.1.37
   L-2-Amino-3-oxobutanoate + CoA -> Acetyl-CoA + Glycine  (cytosol)
   Genes: WP_020333441.1

2. L-allo-Threonine Aldolase, EC 4.1.2.5
   L-Allo-threonine -> Acetaldehyde + Glycine  (cytosol)
   Genes: WP_020333718.1 or WP_020334819.1

3. Threonine aldolase, EC 4.1.2.5
   L-Threonine -> Acetaldehyde + Glycine  (cytosol)
   Genes: WP_020333718.1 or WP_020334819.1

Genes: WP_020333441.1, WP_020333718.1, WP_020334819.1